DTDP-L-rhamnose biosynthesis in Roseivirga spongicola

Class: Carbohydrate biosynthesis. Proteins placed by automatic annotation (unreviewed entries).

Member: dTDP-4-dehydrorhamnose 3,5-epimerase (EC 5.1.3.13). Genes: AWW68_05595 (A0A150XHM5)
  dTDP-4-dehydro-6-deoxy-alpha-D-glucose = dTDP-4-dehydro-beta-L-rhamnose [RHEA:16969]
Member: dTDP-4-dehydrorhamnose reductase (EC 1.1.1.133). Genes: AWW68_02895 (A0A150XG80)
  dTDP-beta-L-rhamnose + NADP(+) = dTDP-4-dehydro-beta-L-rhamnose + NADPH + H(+) [RHEA:21796]
